Clusters of the STRING functional association network
Organism: Streptomyces clavuligerus

Mixed, incl. ECF transporter, substrate-specific component, and Cobalt transport protein: ANW17072.1, ANW17073.1, ANW21758.1, ANW21759.1, ANW21760.1
Mixed, incl. ECF transporter, substrate-specific component, and PFTB repeat: ANW20403.1, ANW20404.1, ANW20405.1, ANW20406.1, ANW20407.1
Cobalt ion transport, and Cobalt transport protein: ANW19776.1, cbiM, ANW19778.1, ANW19779.1, ANW20206.1
Mixed, incl. Inhibition of nitric oxide production, and Ferritin-like domain: ANW18595.1, gunC, ANW18825.1, ANW18826.1, hmuO, map, ANW20458.1, ANW20468.1, ANW20469.1, ANW20470.1, ANW20592.1, ANW20593.1
Mixed, incl. Ferritin-like domain, and Multicopper oxidases, conserved site: hmuO, map, ANW20458.1, ANW20468.1, ANW20592.1, ANW20593.1
Mixed, incl. Phosphate ion transport, and Heavy-metal-associated domain: ANW18936.1, phoU, ppk, ANW19036.1, pstS, pstC, pstA, pstB, pitH, ANW19042.1, ANW19043.1, ANW19208.1, ANW21933.1, ipyR, ANW20115.1, ANW20116.1, ANW20820.1, ANW20821.1, fucA, ANW22109.1, ANW21661.1, ANW21662.1, ANW21663.1
Mixed, incl. Phosphate ion transport, and Heavy-metal-associated domain: ANW18936.1, phoU, ppk, ANW19036.1, pstS, pstC, pstA, pstB, pitH, ANW19042.1, ANW19043.1, ipyR, ANW20115.1, ANW20116.1, ANW20820.1, ANW20821.1, fucA, ANW22109.1
Mixed, incl. Phosphate ion transport, and CHAD domain: phoU, ppk, ANW19036.1, pstS, pstC, pstA, pstB, ipyR, ANW20820.1, ANW20821.1, fucA, ANW22109.1
Phosphate transport: phoU, pstS, pstC, pstA, pstB
PUA domain superfamily, and Translation initiation factor activity: truB, rbfA, ANW17789.1, infB2, ANW17791.1
Mixed, incl. Heavy-metal-associated domain, and Phosphate transporter: ANW18936.1, pitH, ANW19042.1, ANW19043.1, ANW20115.1, ANW20116.1
Rhodanese-like domain, and Metal-sensitive transcriptional repressor: ANW19208.1, ANW21933.1, ANW21661.1, ANW21662.1, ANW21663.1
Mixed, incl. Glycerophospholipid metabolism, and Alditol metabolic process: ANW16811.1, ANW16812.1, BB341_02000, ANW17754.1, ANW17818.1, cdsA, gpdA, ANW17873.1, ANW17893.1, ANW18568.1, ANW19190.1, glpQ2, ANW21994.1, ANW20588.1, plsC2, glpD1, glpK, glpF2, ANW20990.1, arc, ANW20992.1, pup, prcB, prcA, ANW20995.1, ANW20996.1, pafA, ANW20998.1, ANW22074.1, ANW20999.1, ANW21000.1, ANW21001.1, ANW21002.1, ANW21005.1, ANW21006.1, ANW21051.1, ANW21052.1, ANW21053.1, glpK-2, glpF1, ANW21195.1, ANW21287.1, glpQ1, ANW21474.1, ANW21524.1, dak1, ANW21525.1
Glycerophospholipid metabolism, and Alditol metabolic process: ANW16811.1, ANW16812.1, BB341_02000, ANW17754.1, ANW17818.1, cdsA, gpdA, ANW17873.1, ANW18568.1, glpQ2, ANW21994.1, ANW20588.1, plsC2, glpD1, glpK, glpF2, ANW21005.1, ANW21051.1, ANW21052.1, ANW21053.1, glpK-2, glpF1, ANW21195.1, ANW21287.1, glpQ1, ANW21474.1, ANW21524.1, dak1, ANW21525.1
Alditol metabolic process, and Glycerophosphoryl diester phosphodiesterase family: ANW16811.1, ANW16812.1, BB341_02000, ANW17818.1, ANW18568.1, glpQ2, ANW21994.1, glpD1, glpK, glpF2, glpK-2, glpF1, glpQ1, ANW21524.1, dak1, ANW21525.1
glycerol-3-phosphate metabolic process, and Glycerophosphoryl diester phosphodiesterase family: BB341_02000, ANW17818.1, ANW18568.1, glpQ2, ANW21994.1, glpD1, glpK, glpF2, glpK-2, glpF1, glpQ1
glycerol-3-phosphate metabolic process: ANW18568.1, glpD1, glpK, glpK-2, glpF1
Glycerone kinase activity: ANW16811.1, ANW16812.1, ANW21524.1, dak1, ANW21525.1
Phosphatidic acid metabolic process, and Phospholipid metabolism: ANW17754.1, cdsA, gpdA, ANW17873.1, ANW20588.1, plsC2, ANW21005.1, ANW21195.1, ANW21287.1, ANW21474.1
Phosphatidic acid metabolic process, and glycerol-3-phosphate dehydrogenase complex: gpdA, ANW17873.1, plsC2, ANW21005.1, ANW21287.1
Mixed, incl. Proteasomal protein catabolic process, and ER-Phagosome pathway: ANW17893.1, ANW19190.1, ANW20990.1, arc, ANW20992.1, pup, prcB, prcA, ANW20995.1, ANW20996.1, pafA, ANW20998.1, ANW22074.1, ANW20999.1, ANW21000.1, ANW21001.1, ANW21002.1, ANW21006.1
Mixed, incl. ER-Phagosome pathway, and WYL domain: ANW17893.1, ANW20995.1, ANW20996.1, ANW20998.1, ANW22074.1, ANW20999.1, ANW21000.1, ANW21001.1, ANW21002.1, ANW21006.1
WYL domain, and RNA catabolic process: ANW20999.1, ANW21000.1, ANW21001.1, ANW21002.1, ANW21006.1
Proteasomal protein catabolic process: arc, ANW20992.1, pup, prcB, prcA
Mixed, incl. Flavin-binding monooxygenase-like, and YVTN beta-propeller repeat: ANW16798.1, cabB, ANW17983.1, ANW17984.1, ANW17985.1, ANW18159.1, ANW18216.1, ANW18217.1, ANW18793.1, ANW19282.1, ANW20639.1, ANW21077.1, ANW21078.1, ANW21252.1, ANW22095.1, ANW21350.1, ANW21351.1, ANW21353.1
Mixed, incl. YVTN beta-propeller repeat, and Cation/H+ exchanger, CPA1 family: ANW16798.1, cabB, ANW17983.1, ANW17984.1, ANW17985.1, ANW18216.1, ANW18217.1, ANW19282.1, ANW20639.1, ANW21077.1, ANW21078.1, ANW21252.1, ANW22095.1
Mixed, incl. Cation/H+ exchanger, CPA1 family, and ANK repeat: ANW16798.1, ANW18216.1, ANW18217.1, ANW19282.1, ANW20639.1, ANW21252.1, ANW22095.1
Mixed, incl. HIT domain, and Ion channel complex: cabB, ANW17983.1, ANW17984.1, ANW17985.1, ANW21077.1, ANW21078.1
Bacterial secretion system: ffh, ftsY, secY, secE, secA, ANW20034.1, secG, ANW21090.1, secD, secF, secF-2
Flavin-binding monooxygenase-like, and Carbon-oxygen lyase activity, acting on phosphates: ANW18159.1, ANW18793.1, ANW21350.1, ANW21351.1, ANW21353.1
Mostly uncharacterized, incl. WD repeat, and ATPase, dynein-related, AAA domain: ANW16751.1, ANW21732.1, ANW16752.1, ANW16926.1, ANW17461.1, ANW17462.1, ANW17463.1, ANW17464.1, ANW17465.1, ANW17466.1, ANW17467.1, ANW17468.1, ANW17469.1, ANW17470.1, ANW17471.1, ANW17472.1, ANW17474.1, ANW21876.1, ANW18547.1, ANW18548.1, ANW18549.1, ANW18550.1, ANW19118.1, ANW19119.1, ANW19452.1, ANW19453.1, ANW19454.1, ANW19455.1, ANW19456.1, ANW19457.1, ANW19458.1, ANW21953.1, ANW19498.1, ANW20717.1, ANW20718.1, ANW20720.1, ANW20721.1, ANW20722.1, ANW20783.1, ANW20969.1, ANW21158.1, ANW21425.1, ANW21426.1, ANW21427.1, ANW21428.1, ANW22122.1
Mostly uncharacterized, incl. WD repeat, and Chromatin remodeling: ANW16751.1, ANW21732.1, ANW16752.1, ANW16926.1, ANW21876.1, ANW18547.1, ANW18548.1, ANW18549.1, ANW18550.1, ANW19118.1, ANW19119.1, ANW19452.1, ANW19453.1, ANW19454.1, ANW19455.1, ANW19456.1, ANW19457.1, ANW19458.1, ANW21953.1, ANW19498.1, ANW20717.1, ANW20718.1, ANW20720.1, ANW20721.1, ANW20722.1, ANW20783.1, ANW20969.1, ANW21158.1, ANW21425.1, ANW21426.1, ANW21427.1, ANW21428.1, ANW22122.1
Mixed, incl. Chromatin remodeling, and Acetyltransferase complex: ANW16751.1, ANW21732.1, ANW16752.1, ANW16926.1, ANW21876.1, ANW18547.1, ANW18548.1, ANW18549.1, ANW18550.1, ANW19118.1, ANW19119.1, ANW19498.1, ANW20717.1, ANW20718.1, ANW20720.1, ANW20721.1, ANW20722.1, ANW20783.1, ANW20969.1, ANW21158.1, ANW22122.1
Mixed, incl. Acetyltransferase complex, and WD repeat: ANW21876.1, ANW18547.1, ANW18548.1, ANW18549.1, ANW18550.1, ANW19118.1, ANW19119.1, ANW19498.1, ANW20783.1, ANW20969.1, ANW22122.1
Acetyltransferase complex, and Protein-tyrosine phosphatase-like: ANW18550.1, ANW19498.1, ANW20783.1, ANW20969.1, ANW22122.1
Translocation: secY, secE, secA, secG, secF-2
Mixed, incl. SNF2, N-terminal, and CTP salvage: ANW16751.1, ANW21732.1, ANW16752.1, ANW16926.1, ANW20717.1, ANW20718.1, ANW20720.1, ANW20721.1, ANW20722.1, ANW21158.1
Mixed, incl. SNF2, N-terminal, and SWIM zinc finger: ANW20717.1, ANW20718.1, ANW20720.1, ANW20721.1, ANW20722.1
Mixed, incl. Methyltransferase FkbM, and Nodulation protein S (NodS): ANW19452.1, ANW19453.1, ANW19454.1, ANW19455.1, ANW19456.1, ANW19457.1
Mostly uncharacterized, incl. Dimerisation domain, and Maltose acetyltransferase: ANW17461.1, ANW17462.1, ANW17463.1, ANW17464.1, ANW17465.1, ANW17466.1, ANW17467.1, ANW17468.1, ANW17469.1, ANW17470.1, ANW17471.1, ANW17472.1, ANW17474.1
